# Polycomb repressive complex - Acanthaster planci (crown-of-thorns starfish)
KEGG pathway aplc03083
Organism: Acanthaster planci (crown-of-thorns starfish) (Eukaryotes > Animals > other Deuterostomes > Echinoderms)
Projected from a reference pathway through KEGG orthologs, so not all of it need apply to this organism.
Class: Genetic Information Processing > Chromosome

Genes
* 110990448: histone-lysine N-methyltransferase EZH2-like isoform X1 [K11430; EC 2.1.1.356]
* eed (110981501): polycomb protein EED-like [K11462]
* suz12 (110973654): polycomb protein suz12-A-like [K11463]
* rbbp4 (110983319): histone-binding protein RBBP4 isoform X1 [K10752]
* 110988578: metal-response element-binding transcription factor 2-like [K11485]
* 110978519: zinc finger protein aebp2-like [K17452]
* jarid2 (110974784): protein Jumonji-like isoform X1 [K11478]
* 110974084: ubiquitin carboxyl-terminal hydrolase BAP1-like [K08588; EC 3.4.19.12]
* 110985689: putative Polycomb group protein ASXL2 isoform X1 [K11471]
* ogt (110979775): UDP-N-acetylglucosamine--peptide N-acetylglucosaminyltransferase 110 kDa subunit-like isoform X1 [K09667; EC 2.4.1.255]
* 110983255: host cell factor 2-like [K14966]
* yy1 (110981946): transcriptional repressor protein YY1-like isoform X1 [K09201]
* 110981812: forkhead box protein K2-like isoform X1 [K09404]
* ring1 (110985858): E3 ubiquitin-protein ligase RING2-like isoform X1 [K10695; EC 2.3.2.27]
* 110977726: polycomb group protein Psc-like isoform X1 [K11459]
* 110989853: polyhomeotic-like protein 2 isoform X1 [K11457]
* 110974522: polycomb protein SCMH1-like [K11461]
* 110979543: ubiquitin-conjugating enzyme E2-17 kDa isoform X1 [K06689; EC 2.3.2.23]
* [EC:2.3.2.23]
* 110990152: ubiquitin-conjugating enzyme E2 2-like [K06689; EC 2.3.2.23]
* 110991057: ubiquitin-conjugating enzyme E2 2-like [K06689; EC 2.3.2.23]
* 110974382: ubiquitin carboxyl-terminal hydrolase 16-like [K11844; EC 3.4.19.12]
* 110990486: polycomb group RING finger protein 1-like [K11487]
* 110976555: lysine-specific demethylase 2B-like isoform X1 [K10276; EC 1.14.11.27]
* 110981018: uncharacterized protein LOC110981018 isoform X1 [K23215]
* skp1 (110980531): S-phase kinase-associated protein 1-like isoform X1 [K03094]
* 110986042: ubiquitin carboxyl-terminal hydrolase 7-like [K11838; EC 3.4.19.12]
* pcgf3 (110981237): polycomb group RING finger protein 3-like isoform X1 [K11488]
* 110988499: casein kinase II subunit beta [K03115]
* 110986281: autism susceptibility gene 2 protein-like isoform X1 [K23214]
* dcaf7 (110982984): DDB1- and CUL4-associated factor 7 [K11805]
* 110973546: testis-expressed protein 10 homolog [K14827]
* 110988623: CREB-binding protein-like isoform X1 [K04498; EC 2.3.1.48]
* pcgf6 (110981236): polycomb group RING finger protein 6-like isoform X1 [K11470]
* 110987146: protein max-like [K04453]
* 110979530: lethal(3)malignant brain tumor-like protein 1 isoform X1 [K24387]
* wdr5 (110988617): WD repeat-containing protein 5 [K14963]
* 110985520: histone deacetylase 1-like [K06067; EC 3.5.1.98]
